Streptococcus sp. VT 162
========================

Carbohydrate-active enzymes of this genome, by CAZy family (locus or protein name [GenBank protein]).
Taxonomy ID: 1419814
Lineage: cellular organisms; Bacteria; Bacillati; Bacillota; Bacilli; Lactobacillales; Streptococcaceae; Streptococcus; unclassified Streptococcus
Glycoside Hydrolases (GH) in 32 proteins; GlycosylTransferases (GT) in 25 proteins; Carbohydrate Esterases (CE) in 3 proteins; Carbohydrate-Binding Modules (CBM) in 13 proteins

GH1
  V470_06750 [AHZ48116.1]
  V470_08735 [AHZ48494.1]
  V470_05040 [AHZ47791.1]
GH2+CBM71+CBM71
  V470_03170 [AHZ47439.1]
GH8
  V470_02950 [AHZ47396.1]
GH13
  V470_01525 [AHZ47131.1]
  V470_01925 [AHZ47204.1]
  V470_08155 [AHZ48385.1]
  V470_03400 [AHZ47483.1]
GH20
  V470_09445 [AHZ48630.1]
GH20+GH20
  V470_00295 [AHZ46894.1]
GH23
  V470_04865 [AHZ47760.1]
GH25
  V470_05165 [AHZ47816.1]
GH29
  V470_09475 [AHZ48635.1]
GH32
  V470_07510 [AHZ48259.1]
GH35
  V470_00305 [AHZ46896.1]
GH36
  V470_01905 [AHZ47200.1]
GH38
  V470_09455 [AHZ48632.1]
GH73
  V470_05640 [AHZ47906.1]
GH77
  V470_00620 [AHZ46959.1]
GH92
  V470_09470 [AHZ48634.1]
GH95
  V470_01510 [AHZ47128.1]
GH101+CBM32
  V470_08050 [AHZ48366.1]
GH125
  V470_09465 [AHZ48633.1]
GHnc
  V470_08325 [AHZ48417.1]
GT2
  V470_04490 [AHZ47690.1]
  V470_02945 [AHZ47395.1]
  V470_08085 [AHZ48372.1]
  V470_02750 [AHZ47358.1]
  V470_09370 [AHZ48617.1]
  V470_03485 [AHZ47500.1]
GT4
  V470_08100 [AHZ48374.1]
  V470_07710 [AHZ48299.1]
  V470_05405 [AHZ47860.1]
  V470_05410 [AHZ47861.2]
GT5
  V470_04455 [AHZ47683.1]
GT8
  V470_07740 [AHZ48305.1]
  V470_07705 [AHZ48298.1]
  V470_07745 [AHZ48306.1]
GT28
  V470_06875 [AHZ48141.1]
GT35
  V470_00625 [AHZ46960.1]
GT51
  V470_00935 [AHZ47018.1]
  V470_08040 [AHZ48365.1]
  V470_00650 [AHZ46965.1]
GT111
  V470_08115 [AHZ48377.1]
GT113
  V470_08060 [AHZ48368.1]
GT119
  V470_05450 [AHZ47869.1]
  V470_06530 [AHZ48074.1]
GT121
  V470_01930 [AHZ47205.1]
GT125
  V470_08110 [AHZ48376.1]
CE4
  V470_06495 [AHZ48068.1]
CE7
  V470_02440 [AHZ47302.1]
CE9
  V470_00820 [AHZ46995.1]
CBM32+GH20+CBM32+GH84+CBM32+CBM32
  V470_10735 [AJZ74457.1]
CBM34+GH13
  V470_04760 [AHZ47742.1]
CBM40+GH33
  V470_02445 [AHZ47303.1]
CBM41+CBM41+CBM48+GH13
  V470_08675 [AHZ48483.1]
CBM41+CBM48+GH13
  V470_04425 [AHZ47679.1]
CBM48+GH13
  V470_10630 [AJZ74450.1]
CBM50
  V470_07200 [AHZ48203.1]
  V470_00795 [AHZ46990.1]
  V470_09335 [AHZ48611.1]